# Biosynthesis of unsaturated fatty acids - Brachybacterium avium
KEGG pathway brv01040
Organism: Brachybacterium avium (Prokaryotes > Bacteria > Actinomycetota > Brachybacterium)
The steps and any description are KEGG's general ones. This genome's genes are matched to them by orthology.
Only part of this genome's gene assignments is listed here.
Class: Metabolism > Lipid metabolism

[Reactions]
- (6Z,9Z,12Z,15Z,18Z,21Z)-Tetracosahexaenoyl-CoA => (2E,6Z,9Z,12Z,15Z,18Z,21Z)-Tetracosaheptaenoyl-CoA. (6Z,9Z,12Z,15Z,18Z,21Z)-Tetracosahexaenoyl-CoA + Oxygen <=> (2E,6Z,9Z,12Z,15Z,18Z,21Z)-Tetracosaheptaenoyl-CoA + Hydrogen peroxide (R07934, EC 1.3.3.6). Catalysed by acyl-CoA oxidase: CFK39_04115.
- (6Z,9Z,12Z,15Z,18Z)-Tetracosapentaenoyl-CoA => (2E,6Z,9Z,12Z,15Z,18Z)-Tetracosahexaenoyl-CoA. (6Z,9Z,12Z,15Z,18Z)-Tetracosapentaenoyl-CoA + Oxygen <=> (2E,6Z,9Z,12Z,15Z,18Z)-Tetracosahexaenoyl-CoA + Hydrogen peroxide (R07950, EC 1.3.3.6). Catalysed by acyl-CoA oxidase: CFK39_04115.
